Tyrosine, Tryptophan, and Phenylalanine Metabolism in Zymomonas mobilis subsp mobilis ATCC 10988
Subsystem of EMBL GEMs Zymomonas mobilis subsp mobilis ATCC 10988, a genome-scale metabolic model of Zymomonas mobilis subsp mobilis ATCC 10988. It holds 20 reactions and 25 genes.
The model file names no subsystems; reactions are grouped by the subsystem or pathway that their identifiers have in BiGG, VMH, KEGG or MetaCyc, so a group may be only a fragment of its pathway.

- D-Erythrose 4-phosphate + H2O + Phosphoenolpyruvate => 2-Dehydro-3-deoxy-D-arabino-heptonate 7-phosphate + Phosphate in the cytosol. 3-deoxy-D-arabino-heptulosonate 7-phosphate synthetase (EC 2.5.1.54), encoded by WP_014500639.1.
- 2-Dehydro-3-deoxy-D-arabino-heptonate 7-phosphate => 3-Dehydroquinate + Phosphate in the cytosol. 3-dehydroquinate synthase (EC 4.2.3.4), encoded by WP_011240497.1 or WP_014500878.1.
- 3-Dehydroquinate => 3-Dehydroshikimate + H2O in the cytosol. 3-dehydroquinate dehydratase, irreversible (EC 4.2.1.10), encoded by WP_011240620.1.
- 3-Dehydroshikimate + H+ + NADPH <=> NADP+ + Shikimate in the cytosol. Shikimate dehydrogenase (EC 1.1.1.282), encoded by WP_011240026.1.
- ATP + Shikimate => ADP + H+ + Shikimate 5-phosphate in the cytosol. Shikimate kinase (EC 2.7.1.71), encoded by WP_011240497.1.
- Phosphoenolpyruvate + Shikimate 5-phosphate <=> 5-O-(1-Carboxyvinyl)-3-phosphoshikimate + Phosphate in the cytosol. 3-phosphoshikimate 1-carboxyvinyltransferase (EC 2.5.1.19), encoded by WP_014501016.1.
- 5-O-(1-Carboxyvinyl)-3-phosphoshikimate => Chorismate + Phosphate in the cytosol. Chorismate synthase (EC 4.2.3.5), encoded by WP_014501067.1.
- Chorismate + L-Glutamine => Anthranilate + L-Glutamate + H+ + Pyruvate in the cytosol. Anthranilate synthase (EC 4.1.3.27), encoded by WP_011240083.1 or (WP_014500632.1 and WP_014500823.1).
- Anthranilate + 5-Phospho-alpha-D-ribose 1-diphosphate => Diphosphate + N-(5-Phospho-D-ribosyl)anthranilate in the cytosol. Anthranilate phosphoribosyltransferase (EC 2.4.2.18), encoded by WP_011240083.1 or WP_011240151.1.
- N-(5-Phospho-D-ribosyl)anthranilate => 1-(2-Carboxyphenylamino)-1-deoxy-D-ribulose 5-phosphate in the cytosol. Phosphoribosylanthranilate isomerase (irreversible) (EC 5.3.1.24), encoded by WP_011240489.1.
- 1-(2-Carboxyphenylamino)-1-deoxy-D-ribulose 5-phosphate + H+ => C'-(3-Indolyl)-glycerol 3-phosphate + CO2 + H2O in the cytosol. Indole-3-glycerol-phosphate synthase (EC 4.1.1.48), encoded by WP_014500850.1.
- C'-(3-Indolyl)-glycerol 3-phosphate + L-Serine => Glyceraldehyde 3-phosphate + H2O + L-Tryptophan in the cytosol. Tryptophan synthase (indoleglycerol phosphate) (EC 4.2.1.20), encoded by WP_011240487.1 and WP_011240488.1.
- C'-(3-Indolyl)-glycerol 3-phosphate => Glyceraldehyde 3-phosphate + Indole in the cytosol. Tryptophan synthase (indoleglycerol phosphate) (EC 4.2.1.20), encoded by WP_011240487.1.
- Indole + L-Serine => H2O + L-Tryptophan in the cytosol. Tryptophan synthase (indole) (EC 4.2.1.20), encoded by WP_011240488.1.
- 2-Oxoglutarate + L-Phenylalanine <=> L-Glutamate + Phenylpyruvate in the cytosol. Phenylalanine transaminase (EC 2.6.1.9), encoded by WP_011240265.1 or WP_011240336.1 or WP_011241275.1 or WP_014466391.1 or WP_014500468.1 or WP_014500982.1.
- 2-Oxoglutarate + L-Tyrosine <=> 3-(4-Hydroxyphenyl)pyruvate + L-Glutamate in the cytosol. Tyrosine transaminase (EC 2.6.1.1, 2.6.1.5, 2.6.1.57), encoded by WP_011240265.1 or WP_011240336.1 or WP_011241275.1 or WP_014466391.1 or WP_014500468.1 or WP_014500982.1.
- Chorismate => Prephenate in the cytosol. Chorismate mutase (EC 5.4.99.5), encoded by WP_011240469.1.
- NAD+ + Prephenate => 3-(4-Hydroxyphenyl)pyruvate + CO2 + NADH in the cytosol. Prephenate dehydrogenase (EC 1.3.1.12), encoded by WP_011240469.1 or WP_014500800.1 or WP_014501016.1.
- H+ + Prephenate => CO2 + H2O + Phenylpyruvate in the cytosol. Prephenate dehydratase (EC 4.2.1.91), encoded by WP_011241426.1.
- H+ + Indolepyruvate <=> CO2 + Indole 3 acetaldehyde in the cytosol. Indole 3 pyruvate decarboxylase (EC 4.1.1.74), encoded by WP_011241152.1.